# One carbon pool by folate - Serpula lacrymans
KEGG pathway sla00670
Organism: Serpula lacrymans (Eukaryotes > Fungi > Basidiomycetes > Agaricomycetes)
Derived from the reference map by orthology, which does not show that the pathway is active here.
Only part of this genome's gene assignments is listed here.
Class: Metabolism > Metabolism of cofactors and vitamins

[C1-unit interconversion, eukaryotes (module M00141, complete in this genome)]
1. Tetrahydrofolate <=> 5,10-Methylenetetrahydrofolate. 5,10-Methylenetetrahydrofolate + Glycine + H2O <=> Tetrahydrofolate + L-Serine (R00945, EC 2.1.2.1). Catalysed by glycine hydroxymethyltransferase: SERLADRAFT_456710.
2. 5,10-Methylenetetrahydrofolate <=> 5,10-Methenyltetrahydrofolate. 5,10-Methylenetetrahydrofolate + NADP+ <=> 5,10-Methenyltetrahydrofolate + NADPH (R01220, EC 1.5.1.5). Catalysed by methylenetetrahydrofolate dehydrogenase (NADP+) / methenyltetrahydrofolate cyclohydrolase / formyltetrahydrofolate synthetase: SERLADRAFT_454136. Alternatively: 5,10-Methylenetetrahydrofolate + NAD+ <=> 5,10-Methenyltetrahydrofolate + NADH (R01218, EC 1.5.1.15). Catalysed by methylenetetrahydrofolate dehydrogenase (NAD+): SERLADRAFT_461678.
3. 5,10-Methenyltetrahydrofolate <=> 10-Formyltetrahydrofolate. 5,10-Methenyltetrahydrofolate + H2O <=> 10-Formyltetrahydrofolate + H+ (R01655, EC 3.5.4.9). Catalysed by methylenetetrahydrofolate dehydrogenase (NADP+) / methenyltetrahydrofolate cyclohydrolase / formyltetrahydrofolate synthetase: SERLADRAFT_454136.
4. 10-Formyltetrahydrofolate <=> Tetrahydrofolate. Tetrahydrofolate + Formate + ATP <=> ADP + Orthophosphate + 10-Formyltetrahydrofolate (R00943, EC 6.3.4.3). Catalysed by methylenetetrahydrofolate dehydrogenase (NADP+) / methenyltetrahydrofolate cyclohydrolase / formyltetrahydrofolate synthetase: SERLADRAFT_454136.

[Methionine degradation (module M00035, complete in this genome)]
1. L-Methionine => S-Adenosyl-L-methionine. Orthophosphate + Diphosphate + S-Adenosyl-L-methionine <=> ATP + L-Methionine + H2O (R00177, EC 2.5.1.6). Catalysed by S-adenosylmethionine synthetase: SERLADRAFT_365722, SERLADRAFT_475727.
2. S-Adenosyl-L-methionine => S-Adenosyl-L-homocysteine. S-Adenosyl-L-methionine + DNA cytosine <=> S-Adenosyl-L-homocysteine + 5-Methylcytosine in DNA (R04858, EC 2.1.1.37). Catalysed by DNA (cytosine-5)-methyltransferase 1: SERLADRAFT_417509, SERLADRAFT_432870.
3. S-Adenosyl-L-homocysteine => L-Homocysteine. S-Adenosyl-L-homocysteine + H2O <=> Adenosine + L-Homocysteine (R00192, EC 3.13.2.1). Catalysed by adenosylhomocysteinase: SERLADRAFT_445173.
4. L-Serine + L-Homocysteine => L-Cystathionine. L-Serine + L-Homocysteine <=> L-Cystathionine + H2O (R01290, EC 4.2.1.22). Catalysed by cystathionine beta-synthase: SERLADRAFT_371828.

[Further reactions]
  L-Cystathionine => L-Cysteine. L-Cystathionine + H2O <=> L-Cysteine + Ammonia + 2-Oxobutanoate (R01001, EC 4.4.1.1). Catalysed by cystathionine gamma-lyase: SERLADRAFT_456245.
  Betaine aldehyde => Betaine. Betaine aldehyde + NAD+ + H2O <=> Betaine + NADH + 2 H+ (R02565, EC 1.2.1.8). Catalysed by aldehyde dehydrogenase family 7 member A1: SERLADRAFT_464165.
  Betaine aldehyde => Betaine. Betaine aldehyde + NADP+ + H2O <=> Betaine + NADPH + 2 H+ (R02566, EC 1.2.1.8). Catalysed by aldehyde dehydrogenase family 7 member A1: SERLADRAFT_464165.
  Tetrahydrofolate <=> 5,10-Methylenetetrahydrofolate. [Protein]-S8-aminomethyldihydrolipoyllysine + Tetrahydrofolate <=> Dihydrolipoylprotein + 5,10-Methylenetetrahydrofolate + Ammonia (R04125, EC 2.1.2.10). Catalysed by glycine cleavage system T protein (aminomethyltransferase): SERLADRAFT_473565.
  5,10-Methylenetetrahydrofolate => 5-Methyltetrahydrofolate. 5-Methyltetrahydrofolate + NADP+ <=> 5,10-Methylenetetrahydrofolate + NADPH + H+ (R01224, EC 1.5.1.53). Catalysed by methylenetetrahydrofolate reductase (NADPH): SERLADRAFT_363249.
  5,10-Methylenetetrahydrofolate <=> Dihydrofolate. dUMP + 5,10-Methylenetetrahydrofolate <=> Dihydrofolate + dTMP (R02101, EC 2.1.1.45). Catalysed by thymidylate synthase: SERLADRAFT_444278.
  Dihydrofolate <=> Tetrahydrofolate. Tetrahydrofolate + NAD+ <=> Dihydrofolate + NADH + H+ (R00936, EC 1.5.1.3). Catalysed by dihydrofolate reductase: SERLADRAFT_479123.
  Dihydrofolate <=> Tetrahydrofolate. Tetrahydrofolate + NADP+ <=> Dihydrofolate + NADPH + H+ (R00939, EC 1.5.1.3). Catalysed by dihydrofolate reductase: SERLADRAFT_479123.
  5,10-Methenyltetrahydrofolate => Folinic acid. Folinic acid <=> 5,10-Methenyltetrahydrofolate + H2O (R02300, EC 2.1.2.10). Catalysed by glycine cleavage system T protein (aminomethyltransferase): SERLADRAFT_473565.
  5,10-Methenyltetrahydrofolate => Tetrahydrofolate. 5'-Phosphoribosylglycinamide + 5,10-Methenyltetrahydrofolate + H2O <=> 5'-Phosphoribosyl-N-formylglycinamide + Tetrahydrofolate (R04326, EC 2.1.2.2). Catalysed by phosphoribosylglycinamide formyltransferase: SERLADRAFT_417633.
  10-Formyltetrahydrofolate <=> Tetrahydrofolate. 10-Formyltetrahydrofolate + 5'-Phosphoribosylglycinamide <=> Tetrahydrofolate + 5'-Phosphoribosyl-N-formylglycinamide (R04325, EC 2.1.2.2). Catalysed by phosphoribosylglycinamide formyltransferase: SERLADRAFT_417633.
  10-Formyltetrahydrofolate <=> Tetrahydrofolate. 10-Formyltetrahydrofolate + 1-(5'-Phosphoribosyl)-5-amino-4-imidazolecarboxamide <=> Tetrahydrofolate + 1-(5'-Phosphoribosyl)-5-formamido-4-imidazolecarboxamide (R04560, EC 2.1.2.3). Catalysed by phosphoribosylaminoimidazolecarboxamide formyltransferase / IMP cyclohydrolase: SERLADRAFT_417807.
  L-Homocysteine => L-Methionine. S-Methyl-L-methionine + L-Homocysteine <=> 2 L-Methionine (R11063, EC 2.1.1.10). Catalysed by homocysteine S-methyltransferase: SERLADRAFT_466856.
  Folate => Tetrahydrofolate. Tetrahydrofolate + 2 NAD+ <=> Folate + 2 NADH + 2 H+ (R00937, EC 1.5.1.3). Catalysed by dihydrofolate reductase: SERLADRAFT_479123.
  Folate => Tetrahydrofolate. Tetrahydrofolate + 2 NADP+ <=> Folate + 2 NADPH + 2 H+ (R00940, EC 1.5.1.3). Catalysed by dihydrofolate reductase: SERLADRAFT_479123.
  Folate <=> Dihydrofolate. Dihydrofolate + NAD+ <=> Folate + NADH + H+ (R02235, EC 1.5.1.3). Catalysed by dihydrofolate reductase: SERLADRAFT_479123.
  Folate <=> Dihydrofolate. Dihydrofolate + NADP+ <=> Folate + NADPH + H+ (R02236, EC 1.5.1.3). Catalysed by dihydrofolate reductase: SERLADRAFT_479123.

[Other genes on the map]
  SERLADRAFT_444616: hypothetical protein [K00281; EC 1.4.4.2]
  SERLADRAFT_478491: hypothetical protein [K00382; EC 1.8.1.4]
  SERLADRAFT_457336: hypothetical protein [K02437]

[Modules complete in this genome]
  Methionine degradation (M00035)
  C1-unit interconversion, eukaryotes (M00141)
  Cysteine biosynthesis, homocysteine + serine => cysteine (M00338)
  Glycine cleavage system (M00621)
